EMBL GEMs Flavobacterium frigoris DSM 15719: Glycine, serine, alanine, and threonine metabolism
Organism: Flavobacterium frigoris DSM 15719
3 reactions and 2 genes.
The model file names no subsystems; reactions are grouped by the subsystem or pathway that their identifiers have in BiGG, VMH, KEGG or MetaCyc, so a group may be only a fragment of its pathway.

1. Glycine C acetyltransferase  irreversible, EC 2.3.1.37
   L-2-Amino-3-oxobutanoate + CoA => Acetyl-CoA + Glycine  (cytosol)
   Genes: WP_074720686.1

2. L-allo-Threonine Aldolase, EC 4.1.2.5
   L-Allo-threonine => Acetaldehyde + Glycine  (cytosol)
   Genes: WP_074722357.1

3. Threonine aldolase, EC 4.1.2.5
   L-Threonine => Acetaldehyde + Glycine  (cytosol)
   Genes: WP_074722357.1

Genes: WP_074720686.1, WP_074722357.1